Protein homeostasis > autophagy > phagophore expansion > ATG8-binding cargo receptor activities
Sorghum bicolor, MapMan bin assignment (PLAZA 5.0)

Identifier: 19.3.3.1
Parent bin: Protein homeostasis > autophagy > phagophore expansion
Child terms with annotated genes: Protein homeostasis > autophagy > phagophore expansion > ATG8-binding cargo receptor activities > cargo receptor protein (ATI1/2) (3); Protein homeostasis > autophagy > phagophore expansion > ATG8-binding cargo receptor activities > cargo receptor protein (NBR1) (2); Protein homeostasis > autophagy > phagophore expansion > ATG8-binding cargo receptor activities > cargo receptor protein (PUX7/8/9/13) (3)

Protein homeostasis > autophagy > phagophore expansion > ATG8-binding cargo receptor activities > cargo receptor protein (ATI1/2) (3):
LOC8057933, LOC8059023, LOC8059697

Protein homeostasis > autophagy > phagophore expansion > ATG8-binding cargo receptor activities > cargo receptor protein (NBR1) (2):
- LOC8073586 (protein NBR1 homolog)
- LOC8070589 (protein NBR1 homolog)

Protein homeostasis > autophagy > phagophore expansion > ATG8-binding cargo receptor activities > cargo receptor protein (PUX7/8/9/13) (3):
- LOC110436920 (plant UBX domain-containing protein 8-like)
- LOC8070305 (plant UBX domain-containing protein 7)
- LOC8059029 (plant UBX domain-containing protein 8)
